# Vesicle trafficking > post-Golgi trafficking > clathrin coated vesicle (CCV) machinery > AP-3 cargo adaptor complex > large subunit beta (AP3B)

Organism: Elaeis guineensis
Source: MapMan bin assignment (PLAZA 5.0)

Genes assigned to this bin (1):
- p5.00_sc00099_p0040

Identifier: 22.3.1.4.2
Parent bin: Vesicle trafficking > post-Golgi trafficking > clathrin coated vesicle (CCV) machinery > AP-3 cargo adaptor complex
